One subsystem of KBase model GCF_000632845.1, a genome-scale metabolic model of Ehrlichia japonica: 3 reactions.
The model file names no subsystems; reactions are grouped by the subsystem or pathway that their identifiers have in BiGG, VMH, KEGG or MetaCyc, so a group may be only a fragment of its pathway.

- L-Alanine + H+ + Anthranilate => H2O + L-Kynurenine in the cytosol. L-Kynurenine hydrolase (EC 3.7.1.3), no gene assigned. KEGG R00987.
- Formate + H+ + L-Kynurenine => H2O + N-Formylkynurenine in the cytosol. N-Formyl-L-kynurenine amidohydrolase (EC 3.5.1.9), no gene assigned. KEGG R01959.
- N-Formylkynurenine => O2 + L-Tryptophan in the cytosol. L-tryptophan:oxygen 2,3-oxidoreductase (decyclizing) (EC 1.13.11.11, 1.13.11.52), no gene assigned. KEGG R00678.

Subsystem: Tryptophan metabolism